Coenzyme A biosynthesis in Sphingomonas parva (ex Maeng et al. 2020)

Class: Cofactor biosynthesis. Proteins placed by automatic annotation (unreviewed entries).

Sub-pathway: CoA from (R)-pantothenate
Step 1 of 5: pantothenate kinase (EC 2.7.1.33). Genes: coaX (E2493_18535, A0A4Y8ZL89)
  (R)-pantothenate + ATP = (R)-4'-phosphopantothenate + ADP + H(+) [RHEA:16373]
Step 3 of 5: phosphopantothenoylcysteine decarboxylase (EC 4.1.1.36); phosphopantothenate--cysteine ligase (CTP) (EC 6.3.2.5). Genes: coaBC (E2493_16500, A0A4Y8ZMG0)
  N-[(R)-4-phosphopantothenoyl]-L-cysteine + H(+) = (R)-4'-phosphopantetheine + CO2 [RHEA:16793]
  (R)-4'-phosphopantothenate + L-cysteine + CTP = N-[(R)-4-phosphopantothenoyl]-L-cysteine + CMP + diphosphate + H(+) [RHEA:19397]
Step 4 of 5: pantetheine-phosphate adenylyltransferase (EC 2.7.7.3). Genes: coaD (E2493_15335, A0A4Y8ZSF2)
  (R)-4'-phosphopantetheine + ATP + H(+) = 3'-dephospho-CoA + diphosphate [RHEA:19801]
Step 5 of 5: dephospho-CoA kinase (EC 2.7.1.24). Genes: coaE (E2493_04920, A0A4Y8ZW20)
  3'-dephospho-CoA + ATP = ADP + CoA + H(+) [RHEA:18245]
